Pentose and glucuronate interconversion in Aureimonas pseudogalii

Class: Carbohydrate metabolism. Proteins placed by automatic annotation (unreviewed entries).

Member: mannonate dehydratase (EC 4.2.1.8). Genes: uxuA (GGR04_001810, A0A7W6EAX5)
  D-mannonate = 2-dehydro-3-deoxy-D-gluconate + H2O [RHEA:20097]
Member: glucuronate isomerase (EC 5.3.1.12). Genes: uxaC (GGR04_001808, A0A7W6H3Q8)
  aldehydo-D-galacturonate = keto-D-tagaturonate [RHEA:27702]
  D-glucuronate = D-fructuronate [RHEA:13049]
